# Nucleotide metabolism > pyrimidines > catabolism > pyrimidine monophosphate hydrolase

Organism: Cucumis sativus
Source: MapMan bin assignment (MapMan store resource 536)

Genes assigned to this bin (1):
- csav3_5g035170

Identifier: 6.2.4.1
Parent bin: Nucleotide metabolism > pyrimidines > catabolism
